MapMan bin: Multi-process regulation > SnRK1-kinase regulatory system > SnRK1 protein kinase complex > regulatory subunit gamma
Species: Davidia involucrata
Database: MapMan bin assignment (PLAZA 5.0)
Identifier: 27.3.1.3
Parent bin: Multi-process regulation > SnRK1-kinase regulatory system > SnRK1 protein kinase complex

Genes assigned to this bin (3):
- Dinv42052
- Dinv11166
- Dinv34211
